1,4-dihydroxy-2-naphthoate biosynthesis in Pontibacter flavimaris

Class: Quinol/quinone metabolism. Proteins placed by automatic annotation (unreviewed entries).

Sub-pathway: 1,4-dihydroxy-2-naphthoate from chorismate
Step 2 of 7: 2-succinyl-5-enolpyruvyl-6-hydroxy-3-cyclohexene-1-carboxylic-acid synthase (EC 2.2.1.9). Genes: menD (A3841_18845, A0A1Q5PDS8)
  isochorismate + 2-oxoglutarate + H(+) = 5-enolpyruvoyl-6-hydroxy-2-succinyl-cyclohex-3-ene-1-carboxylate + CO2 [RHEA:25593]
Step 6 of 7: 1,4-dihydroxy-2-naphthoyl-CoA synthase (EC 4.1.3.36). Genes: menB (A3841_17470, A0A1Q5PD11)
  2-succinylbenzoyl-CoA + H(+) = 1,4-dihydroxy-2-naphthoyl-CoA + H2O [RHEA:26562]
